Organism: Homo sapiens

Components:
- ELP1 (Elongator complex protein 1, UniProt O95163)
- PLEKHN1 (Pleckstrin homology domain-containing family N member 1, UniProt Q494U1)
- FAM219B (Protein FAM219B, UniProt Q5XKK7)
- ELP2 (Elongator complex protein 2, UniProt Q6IA86)
- KTI12 (Protein KTI12 homolog, UniProt Q96EK9)
- ELP3 (Elongator complex protein 3, UniProt Q9H9T3)

hu.MAP: huMAP3_12672.1
Evidence: machine learning method evidence used in automatic assertion (ECO:0008004)

Complex: Predicted complex ELP1-ELP2-ELP3-FAM219B and others
Complex Portal accession: CPX-10980